A KEGG organism pathway
Organism: Halocatena salina (Prokaryotes > Archaea > Methanobacteriota > Halocatena)
Genes are placed on KEGG's reference pathway by orthology. The organism may not use every step.

## Reaction sequence 1 (genes listed for only part of it)
1) L-Glutamate => 4-Aminobutanoate. Reaction R00261. No gene is listed for this step.
2) 4-Aminobutanoate <=> Succinate semialdehyde. 4-Aminobutanoate + 2-Oxoglutarate <=> Succinate semialdehyde + L-Glutamate (R01648, EC 2.6.1.19). Catalysed by 4-aminobutyrate aminotransferase: MW046_05860.
3) Succinate semialdehyde => Succinate. Succinate semialdehyde + NAD+ + H2O <=> Succinate + NADH + H+ (R00713, EC 1.2.1.16). Catalysed by succinate-semialdehyde dehydrogenase / glutarate-semialdehyde dehydrogenase: MW046_11415. Alternatively: Succinate semialdehyde + NADP+ + H2O <=> Succinate + NADPH + H+ (R00714, EC 1.2.1.16, 1.2.1.79). Catalysed by succinate-semialdehyde dehydrogenase / glutarate-semialdehyde dehydrogenase: MW046_11415.

## Further reactions
* L-Glutamate <=> Ammonia + 2-Oxoglutarate. L-Glutamate + NAD+ + H2O <=> 2-Oxoglutarate + Ammonia + NADH + H+ (R00243, EC 1.4.1.3). Catalysed by glutamate dehydrogenase (NAD(P)+): MW046_03915, MW046_09980, MW046_11650.
* L-Glutamate <=> Ammonia + 2-Oxoglutarate. L-Glutamate + NADP+ + H2O <=> 2-Oxoglutarate + Ammonia + NADPH + H+ (R00248, EC 1.4.1.3). Catalysed by glutamate dehydrogenase (NAD(P)+): MW046_03915, MW046_09980, MW046_11650.
* L-Glutamate => L-Glutamine. ATP + L-Glutamate + Ammonia <=> ADP + Orthophosphate + L-Glutamine (R00253, EC 6.3.1.2). Catalysed by glutamine synthetase: glnA (MW046_04170), MW046_15305.
* L-Glutamine => Ammonia + L-Glutamate. L-Glutamine + H2O <=> L-Glutamate + Ammonia (R00256, EC 3.5.1.2, 6.3.5.5). Catalysed by carbamoyl-phosphate synthase large subunit: carB (MW046_03275); carbamoyl-phosphate synthase small subunit: carA (MW046_11355); phosphoribosylformylglycinamidine synthase subunit PurQ / glutaminase: purQ (MW046_01245).
* L-Glutamine => Carbamoyl phosphate. 2 ATP + L-Glutamine + HCO3- + H2O <=> 2 ADP + Orthophosphate + L-Glutamate + Carbamoyl phosphate (R00575, EC 6.3.5.5). Catalysed by carbamoyl-phosphate synthase large subunit: carB; carbamoyl-phosphate synthase small subunit: carA.
* L-Glutamine => D-Glucosamine 6-phosphate. L-Glutamine + D-Fructose 6-phosphate <=> L-Glutamate + D-Glucosamine 6-phosphate (R00768, EC 2.6.1.16). Catalysed by glutamine---fructose-6-phosphate transaminase (isomerizing): glmS (MW046_09845).
* L-Glutamine => 5-Phosphoribosylamine. 5-Phosphoribosylamine + Diphosphate + L-Glutamate <=> L-Glutamine + 5-Phospho-alpha-D-ribose 1-diphosphate + H2O (R01072, EC 2.4.2.14). Catalysed by amidophosphoribosyltransferase: purF (MW046_04385).
* Pyruvate => L-Alanine. L-Alanine + NAD+ + H2O <=> Pyruvate + Ammonia + NADH + H+ (R00396, EC 1.4.1.1). Catalysed by alanine dehydrogenase: MW046_07860.
* L-Alanine => Pyruvate. L-Alanine + Glyoxylate <=> Pyruvate + Glycine (R00369, EC 2.6.1.44). Catalysed by alanine-glyoxylate transaminase / serine-glyoxylate transaminase / serine-pyruvate transaminase: MW046_03290.
* L-Aspartate <=> Oxaloacetate. L-Aspartate + 2-Oxoglutarate <=> Oxaloacetate + L-Glutamate (R00355, EC 2.6.1.1). Catalysed by aspartate aminotransferase: MW046_05570, MW046_06925.
* L-Aspartate => Oxaloacetate. L-Aspartate + H2O + Oxygen <=> Oxaloacetate + Ammonia + Hydrogen peroxide (R00357, EC 1.4.3.16). Catalysed by L-aspartate oxidase: MW046_08145.
* L-Asparagine => L-Aspartate. L-Asparagine + H2O <=> L-Aspartate + Ammonia (R00485, EC 3.5.1.1). Catalysed by L-asparaginase: MW046_18605; L-asparaginase / beta-aspartyl-peptidase: MW046_06980.
* L-Aspartate <=> L-Asparagine. ATP + L-Aspartate + L-Glutamine + H2O <=> AMP + Diphosphate + L-Asparagine + L-Glutamate (R00578, EC 6.3.5.4). Catalysed by asparagine synthase (glutamine-hydrolysing): MW046_09885, MW046_15855.
* L-Aspartate => N6-(1,2-Dicarboxyethyl)-AMP. GTP + IMP + L-Aspartate <=> GDP + Orthophosphate + N6-(1,2-Dicarboxyethyl)-AMP (R01135, EC 6.3.4.4). Catalysed by adenylosuccinate synthase: MW046_05300.
* N6-(1,2-Dicarboxyethyl)-AMP => Fumarate. N6-(1,2-Dicarboxyethyl)-AMP <=> Fumarate + AMP (R01083, EC 4.3.2.2). Catalysed by adenylosuccinate lyase: purB (MW046_04300).
* L-Aspartate => N-Carbamoyl-L-aspartate. Carbamoyl phosphate + L-Aspartate <=> Orthophosphate + N-Carbamoyl-L-aspartate (R01397, EC 2.1.3.2). Catalysed by aspartate carbamoyltransferase catalytic subunit: pyrB (MW046_02910); aspartate carbamoyltransferase regulatory subunit: pyrI (MW046_02915).
* L-Aspartate => N-(L-Arginino)succinate. ATP + L-Citrulline + L-Aspartate <=> AMP + Diphosphate + N-(L-Arginino)succinate (R01954, EC 6.3.4.5). Catalysed by argininosuccinate synthase: MW046_06620.
* N-(L-Arginino)succinate => Fumarate. N-(L-Arginino)succinate <=> Fumarate + L-Arginine (R01086, EC 4.3.2.1). Catalysed by argininosuccinate lyase: argH (MW046_06615).

Name of this pathway: Alanine, aspartate and glutamate metabolism - Halocatena salina
KEGG pathway haad00250
Class: Metabolism > Amino acid metabolism
